Organism: Lolium perenne
Source: MapMan bin assignment (PLAZA 5.0)

Genes assigned to this bin (1):
- V3.Lp_chr3_0G10988

MapMan bin: Amino acid metabolism > degradation > cysteine > cysteine desulfhydrase
Identifier: 4.2.6.3
Parent bin: Amino acid metabolism > degradation > cysteine
